FAD biosynthesis in Mesoplasma tabanidae

Class: Cofactor biosynthesis. Proteins placed by automatic annotation (unreviewed entries).

Sub-pathway: FAD from FMN
Step 1 of 1: FAD synthase (EC 2.7.7.2). Genes: ribC (MTABA_v1c02970, A0A2K8P5T3)
  FMN + ATP + H(+) = FAD + diphosphate [RHEA:17237]
